Pathway: Monobactam biosynthesis - Bisgaardia hudsonensis
KEGG pathway bhud00261
Organism: Bisgaardia hudsonensis (Prokaryotes > Bacteria > other Gammaproteobacteria > Bisgaardia)
Projected from a reference pathway through KEGG orthologs, so not all of it need apply to this organism.
Class: Metabolism > Biosynthesis of other secondary metabolites

[Reactions]
L-Aspartate => 4-Phospho-L-aspartate. ATP + L-Aspartate <=> ADP + 4-Phospho-L-aspartate (R00480, EC 2.7.2.4). Catalysed by aspartate kinase: A6A11_02880; bifunctional aspartokinase / homoserine dehydrogenase 1: A6A11_06815.
Pyruvate + L-Aspartate 4-semialdehyde => (2S,4S)-4-Hydroxy-2,3,4,5-tetrahydrodipicolinate. L-Aspartate 4-semialdehyde + Pyruvate <=> (2S,4S)-4-Hydroxy-2,3,4,5-tetrahydrodipicolinate + H2O (R10147, EC 4.3.3.7). Catalysed by 4-hydroxy-tetrahydrodipicolinate synthase: A6A11_03470.
(2S,4S)-4-Hydroxy-2,3,4,5-tetrahydrodipicolinate => 2,3,4,5-Tetrahydrodipicolinate. 2,3,4,5-Tetrahydrodipicolinate + NAD+ + H2O <=> (2S,4S)-4-Hydroxy-2,3,4,5-tetrahydrodipicolinate + NADH + H+ (R04198, EC 1.17.1.8). Catalysed by 4-hydroxy-tetrahydrodipicolinate reductase: A6A11_03945.
(2S,4S)-4-Hydroxy-2,3,4,5-tetrahydrodipicolinate => 2,3,4,5-Tetrahydrodipicolinate. 2,3,4,5-Tetrahydrodipicolinate + NADP+ + H2O <=> (2S,4S)-4-Hydroxy-2,3,4,5-tetrahydrodipicolinate + NADPH + H+ (R04199, EC 1.17.1.8). Catalysed by 4-hydroxy-tetrahydrodipicolinate reductase: A6A11_03945.

[Other genes on the map]
A6A11_08860: aspartate-semialdehyde dehydrogenase [K00133; EC 1.2.1.11]
